A KEGG organism pathway
Organism: Budorcas taxicolor (takin) (Eukaryotes > Animals > Mammals > Artiodactyla)
Projected from a reference pathway through KEGG orthologs, so not all of it need apply to this organism.

Reaction sequence 1
(1) D-Glucose 1-phosphate => UDP-glucose. UTP + D-Glucose 1-phosphate <=> Diphosphate + UDP-glucose (R00289, EC 2.7.7.9). Catalysed by UTP--glucose-1-phosphate uridylyltransferase: UGP2 (128055957).
(2) UDP-glucose => UDP-glucuronate. UDP-glucose + H2O + 2 NAD+ <=> UDP-glucuronate + 2 NADH + 2 H+ (R00286, EC 1.1.1.22). Catalysed by UDPglucose 6-dehydrogenase: UGDH (128049771).
(3) UDP-glucuronate <=> beta-D-Glucuronoside. UDP-glucuronate + ROH <=> UDP + beta-D-Glucuronoside (R01383, EC 2.4.1.17). Catalysed by glucuronosyltransferase: 128045030, 128045629, 128045630, 128045641, 128045642, 128049381, 128049407, 128049411, 128049412, 128049413, 128049450, 128049646, 128049668, 128049669, 128049673, 128049693, 128049844, 128049854.
(4) beta-D-Glucuronoside => D-Glucuronate. H2O + beta-D-Glucuronoside <=> D-Glucuronate + Alcohol (R01478, EC 3.2.1.31). Catalysed by beta-glucuronidase: 128043814, 128067249; klotho: KL (128057844).
(5) D-Glucuronate <=> L-Gulonate. L-Gulonate + NADP+ <=> D-Glucuronate + NADPH + H+ (R01481, EC 1.1.1.2). Catalysed by alcohol dehydrogenase (NADP+): AKR1A1 (128045001).
(6) L-Gulonate <=> L-Gulono-1,4-lactone. L-Gulono-1,4-lactone + H2O <=> L-Gulonate (R02933, EC 3.1.1.17). Catalysed by gluconolactonase: RGN (128070388).
(7) L-Gulono-1,4-lactone => Ascorbate. L-Gulono-1,4-lactone + Oxygen <=> L-xylo-Hexulonolactone + Hydrogen peroxide (R03184, EC 1.1.3.8). Catalysed by L-gulonolactone oxidase: 128052081. Then: Ascorbate <=> L-xylo-Hexulonolactone (R00647). Non-enzymatic. Alternatively: L-Gulono-1,4-lactone + Oxygen <=> Ascorbate + Hydrogen peroxide (R10053, EC 1.1.3.8). Catalysed by L-gulonolactone oxidase: 128052081.

Further reactions
* myo-Inositol => D-Glucuronate. myo-Inositol + Oxygen <=> D-Glucuronate + H2O (R01184, EC 1.13.99.1). Catalysed by inositol oxygenase: MIOX (128048713).
* UDP-glucuronate => D-Glucuronate. UDP-glucuronate + H2O <=> UDP + D-Glucuronate (R08615, EC 2.4.1.17). Catalysed by glucuronosyltransferase: 128045030, 128045629, 128045630, 128045641, 128045642, 128049381, 128049407, 128049411, 128049412, 128049413, 128049450, 128049646, 128049668, 128049669, 128049673, 128049693, 128049844, 128049854.
* D-Glucuronolactone <=> D-Glucarate. D-Glucuronolactone + NAD+ + 2 H2O <=> D-Glucarate + NADH + H+ (R02957, EC 1.2.1.3). Catalysed by aldehyde dehydrogenase (NAD+): ALDH1B1 (128052611), ALDH2 (128062043), ALDH3A2 (128064488), 128069672; aldehyde dehydrogenase family 9 member A1: ALDH9A1 (128044457), 128045524; aldehyde dehydrogenase family 7 member A1: ALDH7A1 (128050616).
* 2,5-Dioxopentanoate <=> 2-Oxoglutarate. 2,5-Dioxopentanoate + NADP+ + H2O <=> 2-Oxoglutarate + NADPH + H+ (R00264, EC 1.2.1.3). Catalysed by aldehyde dehydrogenase (NAD+): ALDH1B1, ALDH2, ALDH3A2, 128069672.

This pathway is Ascorbate and aldarate metabolism - Budorcas taxicolor (takin).
KEGG pathway btax00053
Class: Metabolism > Carbohydrate metabolism

Modules complete in this genome
* Ascorbate biosynthesis, animals, glucose-1P => ascorbate (M00129)
